Glutathione biosynthesis in Neisseria flavescens NRL30031/H210

Class: Sulfur metabolism. Proteins placed by automatic annotation (unreviewed entries).

Sub-pathway: glutathione from L-cysteine and L-glutamate
Step 2 of 2: glutathione synthase (EC 6.3.2.3). Genes: gshB (NEIFLAOT_02217, C0EQG2)
  gamma-L-glutamyl-L-cysteine + glycine + ATP = glutathione + ADP + phosphate + H(+) [RHEA:13557]
